# Znf579
Organism: Mus musculus (translated from human by orthology)
Evidence: text mining, prediction, high-throughput screens or automatic expansion of pathway diagrams; not curated as such by hand
Identifier: Q80VM4
Protein name: Zinc finger protein 579

Text-mined or predicted regulation:
1. Transcription factors without a cited paper, each regulates transcription of Znf579: Cebpa, Egr1, Esr1, Ets1, Foxa1, Mitf, Prdm14, Stat1, Tfap2c [PAZAR, DoRothEA confidence D]; Mbd2, Znf740 [ReMap, DoRothEA confidence D]; Nr3c1 [ENCODE-proximal]